IP6 and IP7 transport between cytosol and nucleus

Organism: Canis familiaris
Source: Reactome R-CFA-1855229; GO: myo-inositol phosphate transport (GO:0033271)

Inferred computationally, by protein orthology, from the curated human pathway; names of forms and residue numbers follow that pathway's proteins.

Evidence (PubMed): 17412958, 11502751

Part of: Inositol phosphate metabolism

Steps (the source gives no order):

Step 1. IP6 transports from the cytosol to the nucleus
Reaction: IP6 [cytosol] → IP6 [nucleoplasm]
Catalysed by: Nuclear Pore Complex (NPC) [nuclear envelope], narrow pore channel activity
Where:
  IP6 = myo-inositol hexakisphosphate(12-)
  Nuclear Pore Complex (NPC) = complex of 16 NUP188, 16 Ghost homologue of SEH1L-2, 8 RANBP2, 32 NUP50, 48 Ghost homologue of RAE1, 8 NUP214, 16 NUP42, 16 TPR, 32 NUP88, 16 NUP210, 32 Nup93 complex, 8 NUP153, 16 POM121C, 32 Nup107-160 complex, 32 Nup62 Complex, 8 NUP98-4, 8 AAAS(1-546), 32 NDC1
  Nup93 complex = complex of NUP205, NUP93, NUP155, NUP35
  Nup107-160 complex = complex of NUP37, NUP85, NUP43, NUP107, Ghost homologue of SEH1L-1, NUP160, SEC13, NUP98-5, NUP133
  Nup62 Complex = complex of NUP58-1, NUP62, NUP54
Evidence (PubMed): 11502751
Follows, from another pathway: I(1,3,4,5,6)P5 is phosphorylated to IP6 by IPPK in the cytosol (in Synthesis of pyrophosphates in the cytosol); 5-PP-IP5 is dephosphorylated to IP6 by NUDT(1) in the cytosol (in Synthesis of pyrophosphates in the cytosol); 1/3 PP-IP5 is dephosphorylated to IP6 by NUDT(1) in the cytosol (in Synthesis of pyrophosphates in the cytosol)
Leads on, in another pathway, to: IP6 is phosphorylated to 5-PP-IP5 by IP6K1/2 in the nucleus (in Synthesis of IPs in the nucleus)

Step 2. 1/3-PP-IP5 transports from the cytosol to the nucleus
Reaction: 1/3-PP-IP5 [cytosol] → 1/3-PP-IP5 [nucleoplasm]
Catalysed by: Nuclear Pore Complex (NPC) [nuclear envelope], narrow pore channel activity
Where:
  1/3-PP-IP5 = any of 1-PP-IP5, 3-PP-IP5
  1-PP-IP5 = 1-diphospho-1D-myo-inositol 2,3,4,5,6-pentakisphosphate(13-)
  3-PP-IP5 = 3-diphospho-1D-myo-inositol 1,2,4,5,6-pentakisphosphate(13-)
Evidence (PubMed): 17412958, 11502751
Follows, from another pathway: IP6 is phosphorylated to 1-PP-IP5 by PPIP5K1/2 in the cytosol (in Synthesis of pyrophosphates in the cytosol); (PP)2-IP4 is dephosphorylated to 1/3-PP-IP5 by NUDT(1) in the cytosol (in Synthesis of pyrophosphates in the cytosol)
Leads on, in another pathway, to: 1-PP-IP5 is phosphorylated to 1,5-(PP)2-IP4 by IP6K1/2 in the nucleus (in Synthesis of IPs in the nucleus)

Genes (27): AAAS, NDC1, NUP107, NUP133, NUP153, NUP155, NUP160, NUP188, NUP205, NUP210, NUP214, NUP35, NUP37, NUP42, NUP43, NUP50, NUP54, NUP58, NUP62, NUP85, NUP88, NUP93, NUP98, POM121C, RANBP2, SEC13, TPR